Mucin type O-glycan biosynthesis - Bombus pascuorum (common carder bee)
KEGG pathway bpas00512
Organism: Bombus pascuorum (common carder bee) (Eukaryotes > Animals > Insects > Hymenoptera)
Projected from a reference pathway through KEGG orthologs, so not all of it need apply to this organism.
Class: Metabolism > Glycan biosynthesis and metabolism

## Reactions
  [Protein]-L-serine + UDP-N-acetyl-D-galactosamine => Tn antigen. UDP-N-acetyl-D-galactosamine + [Protein]-L-serine <=> UDP + Tn antigen (R05907, EC 2.4.1.41). Catalysed by polypeptide N-acetylgalactosaminyltransferase: Pgant5 (132904872), 132904949, Pgant35A (132905467), Pgant7 (132906451), Pgant2 (132910123), Pgant9 (132911076), 132912511.
  Tn antigen => Thomsen-Friedenreich antigen. UDP-D-galactose + Tn antigen <=> UDP + Thomsen-Friedenreich antigen (R05908, EC 2.4.1.122). Catalysed by glycoprotein-N-acetylgalactosamine 3-beta-galactosyltransferase: C1GalTA (132906461), 132914406.
